MapMan bin: Cellular respiration > glycolysis > cytosolic glycolysis > glyceraldehyde 3-phosphate dehydrogenase activities > NAD-dependent glyceraldehyde 3-phosphate dehydrogenase
Species: Citrus clementina
Database: MapMan bin assignment (PLAZA 5.0)
Identifier: 2.1.1.4.1
Parent bin: Cellular respiration > glycolysis > cytosolic glycolysis > glyceraldehyde 3-phosphate dehydrogenase activities

Genes assigned to this bin (2):
- LOC18044762 (glyceraldehyde-3-phosphate dehydrogenase, cytosolic)
- LOC18049151 (glyceraldehyde-3-phosphate dehydrogenase GAPC1, cytosolic)
